EMBL GEMs Streptococcus caballi DSM 19004: Transport
Organism: Streptococcus caballi DSM 19004
63 reactions and 68 genes.
The model file names no subsystems; reactions are grouped by the subsystem or pathway that their identifiers have in BiGG, VMH, KEGG or MetaCyc, so a group may be only a fragment of its pathway.

1. 3  AMP transport inout via proton symport
   3'-AMP [extracellular space] + H+ [extracellular space] ⇌ H+ [cytosol] + 3'-AMP [cytosol]

2. 3  CMP transport in via proton symport
   3'-cmp [extracellular space] + H+ [extracellular space] ⇌ H+ [cytosol] + 3'-cmp [cytosol]

3. Guanosine 3  phsophate transport inout via proton symport
   3'-GMP [extracellular space] + H+ [extracellular space] ⇌ H+ [cytosol] + 3'-GMP [cytosol]

4. 3  UMP transport in via proton symport
   3'-UMP [extracellular space] + H+ [extracellular space] ⇌ H+ [cytosol] + 3'-UMP [cytosol]

5. 6 Phospho D gluconate transport inout via proton symport
   H+ [extracellular space] + 6-Phospho-D-gluconate [extracellular space] ⇌ 6-Phospho-D-gluconate [cytosol] + H+ [cytosol]

6. L arabinitol transport via passive diffusion
   L Arabinitol [extracellular space] ⇌ L Arabinitol [cytosol]

7. N acetyl D mannosamine proton symport
   N-Acetyl-D-mannosamine [extracellular space] + H+ [extracellular space] → N-Acetyl-D-mannosamine [cytosol] + H+ [cytosol]

8. Acetoin efflux  via ABC system
   ATP [cytosol] + H2O [cytosol] + R Acetoin [cytosol] → ADP [cytosol] + H+ [cytosol] + Phosphate [cytosol] + R Acetoin [extracellular space]

9. L-alanine transport via ABC system
   ATP [cytosol] + H2O [cytosol] + L-Alanine [extracellular space] → ADP [cytosol] + L-Alanine [cytosol] + H+ [cytosol] + Phosphate [cytosol]
   Genes: WP_018364219.1 and WP_018364220.1 and WP_018364221.1 and WP_018364222.1 and WP_018364223.1

10. Arbutin transport via PEPPyr PTS
   Phosphoenolpyruvate [cytosol] + Arbutin [extracellular space] → Arbutin 6-phosphate [cytosol] + Pyruvate [cytosol]

11. Calcium efflux  via ABC system, EC 3.6.3, 3.6.3.8
   ATP [cytosol] + Calcium [cytosol] + H2O [cytosol] → ADP [cytosol] + H+ [cytosol] + Phosphate [cytosol] + Calcium [extracellular space]
   Genes: WP_018365163.1

12. Cadmium transport out via ABC system, EC 3.6.3.46
   ATP [cytosol] + Cadmium [cytosol] + H2O [cytosol] → ADP [cytosol] + H+ [cytosol] + Phosphate [cytosol] + Cadmium [extracellular space]
   Genes: WP_018364748.1 or WP_018365212.1

13. Cobalt transport via ABC system
   ATP [cytosol] + H2O [cytosol] + Co2+ [extracellular space] → ADP [cytosol] + Co2+ [cytosol] + H+ [cytosol] + Phosphate [cytosol]
   Genes: (WP_018364465.1 and WP_018364466.1) or (WP_018363626.1 and WP_018363627.1 and WP_018363628.1)

14. COAt
   CoA [extracellular space] ⇌ CoA [cytosol]

15. Copper export via ATPase, EC 3.6.3.4
   ATP [cytosol] + Cu2+ [cytosol] + H2O [cytosol] → ADP [cytosol] + H+ [cytosol] + Phosphate [cytosol] + Cu2+ [extracellular space]
   Genes: WP_018365431.1

16. L cystine transport via ABC system
   ATP [cytosol] + H2O [cytosol] + L-Cystathionine [extracellular space] → ADP [cytosol] + L-Cystathionine [cytosol] + H+ [cytosol] + Phosphate [cytosol]

17. D-alanine transport via proton symport
   D-Alanine [extracellular space] + H+ [extracellular space] ⇌ D-Alanine [cytosol] + H+ [cytosol]
   Genes: WP_018363511.1

18. Dodecanoate transport via proton symport
   Dodecanoate (n-C12:0) [periplasm] + H+ [periplasm] → Dodecanoate (n-C12:0) [cytosol] + H+ [cytosol]

19. Dextrin transport in via proton symport
   H+ [extracellular space] + Dextrin [extracellular space] → H+ [cytosol] + Dextrin [cytosol]

20. Dihydroxyacetone transport via facilitated diffusion
   Dihydroxyacetone [extracellular space] ⇌ Dihydroxyacetone [cytosol]

21. Dipeptide transport via ABC system  cgly
   ATP [cytosol] + H2O [cytosol] + Cys-Gly [extracellular space] → ADP [cytosol] + Cys-Gly [cytosol] + H+ [cytosol] + Phosphate [cytosol]
   Genes: WP_018364553.1 and WP_018364554.1 and WP_018364555.1 and WP_018364556.1

22. D-serine transport via proton symport
   H+ [extracellular space] + D-Serine [extracellular space] ⇌ H+ [cytosol] + D-Serine [cytosol]
   Genes: WP_018363511.1

23. Iron (II) transport via ABC system
   ATP [cytosol] + H2O [cytosol] + Fe2+ [extracellular space] → ADP [cytosol] + Fe2+ [cytosol] + H+ [cytosol] + Phosphate [cytosol]
   Genes: WP_018365158.1 or WP_026216203.1 or WP_026216370.1 or (WP_018364282.1 and WP_018365157.1) or (WP_018365157.1 and WP_018365158.1)

24. Ferric iron uptake, plasma membrane
   Fe3+ [extracellular space] → Fe3+ [cytosol]

25. D-fructose transport via PEP:Pyr PTS
   Phosphoenolpyruvate [cytosol] + D-Fructose [extracellular space] → D-Fructose 1-phosphate [cytosol] + Pyruvate [cytosol]
   Genes: WP_018364368.1 or (WP_003064009.1 and WP_018363918.1 and WP_018364368.1)

26. Galactitol transport via PEP:Pyr PTS
   Phosphoenolpyruvate [cytosol] + Galactitol [extracellular space] → Galactitol 1-phosphate [cytosol] + Pyruvate [cytosol]

27. D-glucosamine transport via PEP:Pyr PTS
   Phosphoenolpyruvate [cytosol] + D-Glucosamine [extracellular space] → D-Glucosamine 6-phosphate [cytosol] + Pyruvate [cytosol]
   Genes: WP_003064009.1 and WP_018363918.1 and WP_018363983.1

28. D-glucose transport via PEP:Pyr PTS
   Phosphoenolpyruvate [cytosol] + D-Glucose [extracellular space] → D-Glucose 6-phosphate [cytosol] + Pyruvate [cytosol]
   Genes: WP_003064009.1 and WP_018363918.1 and WP_018363983.1

29. L-glutamine transport via ABC system, EC 3.6.3.21
   ATP [cytosol] + H2O [cytosol] + L-Glutamine [extracellular space] → ADP [cytosol] + L-Glutamine [cytosol] + H+ [cytosol] + Phosphate [cytosol]
   Genes: WP_018364310.1 and WP_018364311.1 and WP_018364312.1 and WP_018364313.1

30. L-glutamate transport via ABC system, EC 3.6.3.21
   ATP [cytosol] + H2O [cytosol] + L-Glutamate [extracellular space] → ADP [cytosol] + L-Glutamate [cytosol] + H+ [cytosol] + Phosphate [cytosol]
   Genes: WP_018364567.1 and WP_018365156.1

31. Glycine betaine transport via proton symport, reversible
   Glycine betaine [extracellular space] + H+ [extracellular space] ⇌ Glycine betaine [cytosol] + H+ [cytosol]

32. Hexadecanoate transport via proton symport
   H+ [periplasm] + Hexadecanoate (n-C16:0) [periplasm] → H+ [cytosol] + Hexadecanoate (n-C16:0) [cytosol]
   Genes: WP_018363833.1

33. L histidine reversible transport via proton symport
   H+ [extracellular space] + L-Histidine [extracellular space] ⇌ H+ [cytosol] + L-Histidine [cytosol]
   Genes: WP_018365321.1

34. Ydroxyphenylacetate transport in via proton symporter
   H+ [extracellular space] + 4-Hydroxyphenylacetate [extracellular space] ⇌ H+ [cytosol] + 4-Hydroxyphenylacetate [cytosol]

35. Hydroquinone transport inout via proton symport
   H+ [extracellular space] + Hydroquinone [extracellular space] ⇌ H+ [cytosol] + Hydroquinone [cytosol]

36. L-isoleucine transport via ABC system
   ATP [cytosol] + H2O [cytosol] + L-Isoleucine [extracellular space] → ADP [cytosol] + H+ [cytosol] + L-Isoleucine [cytosol] + Phosphate [cytosol]
   Genes: WP_018364219.1 and WP_018364220.1 and WP_018364221.1 and WP_018364222.1 and WP_018364223.1

37. L isoleucine reversible transport via proton symport
   H+ [extracellular space] + L-Isoleucine [extracellular space] ⇌ H+ [cytosol] + L-Isoleucine [cytosol]
   Genes: WP_018364470.1

38. L-leucine transport via ABC system
   ATP [cytosol] + H2O [cytosol] + L-Leucine [extracellular space] → ADP [cytosol] + H+ [cytosol] + L-Leucine [cytosol] + Phosphate [cytosol]
   Genes: WP_018364219.1 and WP_018364220.1 and WP_018364221.1 and WP_018364222.1 and WP_018364223.1

39. L leucine reversible transport via proton symport
   H+ [extracellular space] + L-Leucine [extracellular space] ⇌ H+ [cytosol] + L-Leucine [cytosol]
   Genes: WP_018364470.1

40. Maltose transport via ABC system, EC 3.6.3.19
   ATP [cytosol] + H2O [cytosol] + Maltose [extracellular space] → ADP [cytosol] + H+ [cytosol] + Maltose [cytosol] + Phosphate [cytosol]
   Genes: WP_018363967.1 and WP_018363968.1 and WP_018363969.1

41. L-methionine transport via ABC system
   ATP [cytosol] + H2O [cytosol] + L-Methionine [extracellular space] → ADP [cytosol] + H+ [cytosol] + L-Methionine [cytosol] + Phosphate [cytosol]
   Genes: (WP_018364471.1 and WP_018364472.1 and WP_018364474.1) or (WP_018363880.1 and WP_018363881.1 and WP_018365458.1 and WP_018365459.1)

42. L methionine S oxide transport via ABC system
   ATP [cytosol] + H2O [cytosol] + L Methionine S oxide [extracellular space] → ADP [cytosol] + H+ [cytosol] + Phosphate [cytosol] + L Methionine S oxide [cytosol]
   Genes: (WP_018364471.1 and WP_018364472.1 and WP_018364474.1) or (WP_018363880.1 and WP_018363881.1 and WP_018365458.1 and WP_018365459.1)

43. Magnesium transport via ABC system, EC 3.6.3.2
   ATP [cytosol] + H2O [cytosol] + Magnesium [extracellular space] → ADP [cytosol] + H+ [cytosol] + Magnesium [cytosol] + Phosphate [cytosol]
   Genes: WP_018364398.1 or WP_018364478.1

44. Manganese transport via ABC system, EC 3.6.3.35
   ATP [cytosol] + H2O [cytosol] + Mn2+ [extracellular space] → ADP [cytosol] + H+ [cytosol] + Mn2+ [cytosol] + Phosphate [cytosol]
   Genes: WP_018364871.1

45. Manganese transport in via proton symport
   H+ [extracellular space] + Mn2+ [extracellular space] → H+ [cytosol] + Mn2+ [cytosol]
   Genes: WP_018364901.1

46. O-antigen unit (O5) translocase
   H+ [periplasm] + Undecaprenyl diphosphate galactose-rhamnose-mannose-abequose-acetyl [cytosol] → H+ [cytosol] + Undecaprenyl diphosphate galactose-rhamnose-mannose-abequose-acetyl [periplasm]

47. O-antigen unit (O5) translocase
   Undecaprenyl diphosphate galactose-rhamnose-mannose-abequose-acetyl [periplasm] → Undecaprenyl diphosphate galactose-rhamnose-mannose-abequose-acetyl [extracellular space]

48. Octadecanoate transport via proton symport
   H+ [periplasm] + Octadecanoate (n-C18:0) [periplasm] → H+ [cytosol] + Octadecanoate (n-C18:0) [cytosol]

49. Octadecenoate transport via proton symport
   H+ [periplasm] + Octadecenoate (n-C18:1) [periplasm] → H+ [cytosol] + Octadecenoate (n-C18:1) [cytosol]

50. Pdima translocase
   Phthiocerol dimycocerosate A (Mtb) [cytosol] → Phthiocerol dimycocerosate A (Mtb) [extracellular space]

51. Phosphate transport via ABC system, EC 3.6.3.27
   ATP [cytosol] + H2O [cytosol] + Phosphate [extracellular space] → ADP [cytosol] + H+ [cytosol] + 2 Phosphate [cytosol]
   Genes: WP_018363875.1 or (WP_018363872.1 and WP_018363873.1 and WP_018363874.1 and WP_018363875.1) or (WP_018363875.1 and WP_018364646.1 and WP_018364647.1 and WP_018364648.1 and WP_018364649.1)

52. L-proline transport via ABC system
   ATP [cytosol] + H2O [cytosol] + L-Proline [extracellular space] → ADP [cytosol] + H+ [cytosol] + Phosphate [cytosol] + L-Proline [cytosol]
   Genes: WP_018363515.1 and WP_018364739.1

53. Riboflavin transport in via proton symport
   H+ [extracellular space] + Riboflavin [extracellular space] → H+ [cytosol] + Riboflavin [cytosol]
   Genes: WP_018364903.1

54. L serine reversible transport via proton symport
   H+ [extracellular space] + L-Serine [extracellular space] ⇌ H+ [cytosol] + L-Serine [cytosol]
   Genes: WP_018363511.1

55. Sulfate transport in via proton symport
   H+ [extracellular space] + Sulfate [extracellular space] → H+ [cytosol] + Sulfate [cytosol]
   Genes: WP_018364003.1

56. Spermidine transport via ABC system, EC 3.6.3.31
   ATP [cytosol] + H2O [cytosol] + Spermidine [extracellular space] → ADP [cytosol] + H+ [cytosol] + Phosphate [cytosol] + Spermidine [cytosol]
   Genes: WP_018364495.1 and WP_018364496.1 and WP_018364497.1 and WP_018364498.1

57. Sulfur diffusion
   Sulfur [extracellular space] ⇌ Sulfur [cytosol]
   Genes: none (spontaneous)

58. Tartrate/succinate antiporter
   Succinate [cytosol] + L-tartrate [extracellular space] ⇌ L-tartrate [cytosol] + Succinate [extracellular space]

59. Tetradecanoate transport via proton symport
   H+ [periplasm] + Tetradecanoate (n-C14:0) [periplasm] → H+ [cytosol] + Tetradecanoate (n-C14:0) [cytosol]

60. Uracil transport in via proton symport
   H+ [extracellular space] + Uracil [extracellular space] → H+ [cytosol] + Uracil [cytosol]
   Genes: WP_018364664.1

61. L-valine transport via ABC system
   ATP [cytosol] + H2O [cytosol] + L-Valine [extracellular space] → ADP [cytosol] + H+ [cytosol] + Phosphate [cytosol] + L-Valine [cytosol]
   Genes: WP_018364219.1 and WP_018364220.1 and WP_018364221.1 and WP_018364222.1 and WP_018364223.1

62. L valine reversible transport via proton symport
   H+ [extracellular space] + L-Valine [extracellular space] ⇌ H+ [cytosol] + L-Valine [cytosol]
   Genes: WP_018364470.1

63. Zinc transport via ABC system, EC 3.6.3.5
   ATP [cytosol] + H2O [cytosol] + Zinc [extracellular space] → ADP [cytosol] + H+ [cytosol] + Phosphate [cytosol] + Zinc [cytosol]
   Genes: WP_018364871.1

Genes: WP_018364219.1, WP_018364220.1, WP_018364221.1, WP_018364222.1, WP_018364223.1, WP_018365163.1, WP_018364748.1, WP_018365212.1, WP_018364465.1, WP_018364466.1, WP_018363626.1, WP_018363627.1, WP_018363628.1, WP_018365431.1, WP_018363511.1, WP_018364553.1, WP_018364554.1, WP_018364555.1, WP_018364556.1, WP_018365158.1, WP_026216203.1, WP_026216370.1, WP_018364282.1, WP_018365157.1, WP_018364368.1, WP_003064009.1, WP_018363918.1, WP_018363983.1, WP_018364310.1, WP_018364311.1, WP_018364312.1, WP_018364313.1, WP_018364567.1, WP_018365156.1, WP_018363833.1, WP_018365321.1, WP_018364470.1, WP_018363967.1, WP_018363968.1, WP_018363969.1, WP_018364471.1, WP_018364472.1, WP_018364474.1, WP_018363880.1, WP_018363881.1, WP_018365458.1, WP_018365459.1, WP_018364398.1, WP_018364478.1, WP_018364871.1, WP_018364901.1, WP_018363875.1, WP_018363872.1, WP_018363873.1, WP_018363874.1, WP_018364646.1, WP_018364647.1, WP_018364648.1, WP_018364649.1, WP_018363515.1, WP_018364739.1, WP_018364903.1, WP_018364003.1, WP_018364495.1, WP_018364496.1, WP_018364497.1, WP_018364498.1, WP_018364664.1